Histidine metabolism in Megasphaera cerevisiae DSM 20462
Subsystem of EMBL GEMs Megasphaera cerevisiae DSM 20462, a genome-scale metabolic model of Megasphaera cerevisiae DSM 20462. It holds 9 reactions and 10 genes.
The model file names no subsystems; reactions are grouped by the subsystem or pathway that their identifiers have in BiGG, VMH, KEGG or MetaCyc, so a group may be only a fragment of its pathway.

reaction | equation | compartment | EC | gene rule | PMID
1-(5-phosphoribosyl)-5-[(5-phosphoribosylamino)methylideneamino)imidazole-4-carboxamide isomerase | 1-(5-Phosphoribosyl)-5-[(5-phosphoribosylamino)methylideneamino]imidazole-4-carboxamide <=> 5-[(5-phospho-1-deoxyribulos-1-ylamino)methylideneamino]-1-(5-phosphoribosyl)imidazole-4-carboxamide | cytosol | 5.3.1.16 | hisA | -
Imidazole-glycerol-3-phosphate synthase | L-Glutamine + 5-[(5-phospho-1-deoxyribulos-1-ylamino)methylideneamino]-1-(5-phosphoribosyl)imidazole-4-carboxamide => 5-Amino-1-(5-Phospho-D-ribosyl)imidazole-4-carboxamide + D-erythro-1-(Imidazol-4-yl)glycerol 3-phosphate + L-Glutamate + H+ | cytosol | 4.1.3.- | hisF and hisH | -
Imidazoleglycerol-phosphate dehydratase | D-erythro-1-(Imidazol-4-yl)glycerol 3-phosphate => H2O + 3-(Imidazol-4-yl)-2-oxopropyl phosphate | cytosol | 4.2.1.19 | hisB | -
Histidinol-phosphate transaminase | L-Glutamate + 3-(Imidazol-4-yl)-2-oxopropyl phosphate => 2-Oxoglutarate + L-Histidinol phosphate | cytosol | 2.6.1.9 | hisC or WP_048515697.1 | -
Histidinol-phosphatase | H2O + L-Histidinol phosphate => L-Histidinol + Phosphate | cytosol | 3.1.3.15 | - | -
Histidinol dehydrogenase | H2O + L-Histidinol + 2 Nicotinamide adenine dinucleotide => 3 H+ + L-Histidine + 2 Nicotinamide adenine dinucleotide - reduced | cytosol | 1.1.1.23 | hisD | -
Phosphoribosylpyrophosphate synthetase | ATP + Alpha-D-Ribose 5-phosphate <=> AMP + H+ + 5-Phospho-alpha-D-ribose 1-diphosphate | cytosol | 2.7.6.1 | B5D51_RS11040 | -
ATP phosphoribosyltransferase | ATP + 5-Phospho-alpha-D-ribose 1-diphosphate => Diphosphate + 1-(5-Phosphoribosyl)-ATP | cytosol | 2.4.2.17 | hisG | -
Phosphoribosyl-ATP pyrophosphatase | H2O + 1-(5-Phosphoribosyl)-ATP => H+ + Diphosphate + 1-(5-Phosphoribosyl)-AMP | cytosol | 3.6.1.31 | hisIE | -

Genes: hisG, hisD, hisC, WP_048515697.1, hisF, hisH, hisB, hisIE, hisA, B5D51_RS11040